superoxide radicals degradation

Organism: Helianthus annuus
Source: SunflowerCyc enzyme list, placed on PMN pathways by enzyme name (computationally predicted pathway/genome database)

Identifier: DETOX1-PWY
Synonyms: removal of superoxide radicals
Pathway class: Reactive Oxygen Species Degradation
Part of: reactive oxygen species degradation
Evidence in the reference record: experimental

Summary (from the reference record of this pathway):
General background: All organisms living in an aerobic environment are exposed to reactive oxygen species (ROS) that are formed through metabolic processes and various environmental stresses such as drought, air pollutants, UV light and high light intensities, chilling temperatures and external chemicals [PMID 11997379]. ROS such as superoxide- and hydroxyl radicals as well as hydrogen peroxide can cause significant damage to cell organelles accommodating vital metabolic processes such as photosynthesis and respiration. Plants have developed a defense system to face oxidative stress and scavenge oxidative radicals in form of enzymes that can detoxify ROS, such as superoxide dismutase (SOD) and catalase (CAT) (this pathway). Active oxygen species are produced during the beta-oxidation of fatty acids or as a result of photorespiration [PMID 8819328]. Arabidopsis thaliana, a member of the mustard family (oilseed plants) stores energy reserves preliminary as lipids that undergo β-oxidation during germination. As a result of that metabolic process H2O2 is produced which is detoxified by catalase. Superoxide radicals are by-products of any electron chain operating in plant cells which are disposed by superoxide dismutase. As a result ROS can be found in any compartment of the cell and plants have developed small gene families encoding for SOD and CAT that are operating in the various cell compartments [PMID 9765550] [PMID 9214587]. About the pathway: SOD's represent the first line of defense against ROS converting superoxide radicals to hydrogen peroxide and water. SOD's are differentiated with regard to their metal cofactor. There are iron-dependent, manganese-dependent and copper/zinc-dependent SOD's found in plants which differ not only by their metal cofactor but also by their subcellular location. FeSOD's are located in chloroplasts and are regarded as the most ancient SOD group. MnSOD's are found in the mitochondrion and the peroxisome and are structurally very similar to FeSOD's. The last group, the Cu-ZnSOD's operates in chloroplasts, the cytosol and even extracellular space. They are structurally very different from the other two SOD groups because of the different electrical properties of copper in comparison to iron or manganese that caused a major structural change of the protein [PMID 11997379]. To date seven SOD's have been identified Arabidopsis, three of them iron-dependent, three having copper as metal cofactor and one manganese-dependent SOD [PMID 1731963] [PMID 2263641] [PMID 9765550]. It has been demonstrated that a copper-chaperone (AtCCS, At1g12520) is crucial for the activation of all three Cu/Zn-dependent SOD's in Arabdiopsis. The SOD holoenzyme usually constitutes either a homodimer or a homotetramer. However, the exact composition of the SOD's in Arabidopsis is currently not known and remains to be verified (here displayed as polypeptides). Catalase is second in the defense line against active oxygen converting hydrogen peroxide into water and oxygen. Three genes encoding subunits of catalase and at least 6 catalase isoenzymes have been identified in Arabidopsis so far [PMID 12232134] [PMID 9214587] [PMID 8819328] [PMID 8668130]. Besides their implication in detoxifying ROS, catalase is thought to play a role in the signal transduction pathway in plants leading to the development of SAR (systemic aquired resistance) [PMID 7953568]. The functional protein of catalase is a tetramer but the question whether it exists as homo- or heterotetramer of the corresponding subunits remains to be investigated.

Reactions in order:
1. 2 superoxide + 2 H+ => hydrogen peroxide + dioxygen (EC 1.15.1.1; SUPEROX-DISMUT-RXN; location: periplasm (sensu Gram-negative Bacteria), cytosol)
   enzyme: superoxide dismutase, encoded by HanXRQChr16g0507821, HanXRQChr07g0190131, HanXRQChr14g0438141, HanXRQChr14g0460121, HanXRQChr17g0541091, HanXRQChr02g0055581, HanXRQChr08g0221521, HanXRQChr08g0227691, HanXRQChr08g0223341, HanXRQChr08g0223321, HanXRQChr08g0223311
2. 2 hydrogen peroxide => 2 H2O + dioxygen (EC 1.11.1.6, 1.11.1.21; CATAL-RXN; location: periplasm (sensu Gram-negative Bacteria), cytosol)
   enzyme: catalase, encoded by HanXRQChr04g0096431, HanXRQChr12g0367681, HanXRQChr12g0366381, HanXRQChr12g0367721, HanXRQChr14g0427441, HanXRQChr08g0216441, HanXRQChr08g0216431

Genes (18): HanXRQChr16g0507821, HanXRQChr07g0190131, HanXRQChr14g0438141, HanXRQChr14g0460121, HanXRQChr17g0541091, HanXRQChr02g0055581, HanXRQChr08g0221521, HanXRQChr08g0227691, HanXRQChr08g0223341, HanXRQChr08g0223321, HanXRQChr08g0223311, HanXRQChr04g0096431, HanXRQChr12g0367681, HanXRQChr12g0366381, HanXRQChr12g0367721, HanXRQChr14g0427441, HanXRQChr08g0216441, HanXRQChr08g0216431
